EMBL GEMs Chitinophaga terrae Kim and Jung 2007 DSM 23920: Alanine and Aspartate Metabolism
Organism: Chitinophaga terrae Kim and Jung 2007 DSM 23920
8 reactions and 12 genes.
The model file names no subsystems; reactions are grouped by the subsystem or pathway that their identifiers have in BiGG, VMH, KEGG or MetaCyc, so a group may be only a fragment of its pathway.

1. Alanine racemase (ALAR), EC 5.1.1.1
   L-Alanine ⇌ D-Alanine  (cytosol)
   Genes: WP_089762490.1

2. L-alanine transaminase (ALATA_L), EC 2.6.1.2
   2-Oxoglutarate + L-Alanine ⇌ L-Glutamate + Pyruvate  (cytosol)
   Genes: WP_089760268.1 or WP_089761938.1

3. Aspartate transaminase (ASPTA), EC 2.6.1.1
   2-Oxoglutarate + L-Aspartate ⇌ L-Glutamate + Oxaloacetate  (cytosol)
   Genes: WP_089757668.1 or WP_089760268.1 or WP_089761938.1 or WP_089763310.1 or WP_089765676.1

4. L-asparaginase (ASNNpp), EC 3.5.1.38
   L-Asparagine + H2O → L-Aspartate + Ammonium  (periplasm)
   Genes: WP_089757967.1 or WP_089762594.1

5. L-asparaginase (ASNN), EC 3.5.1.38
   L-Asparagine + H2O → L-Aspartate + Ammonium  (cytosol)
   Genes: WP_089757967.1 or WP_089760049.1 or WP_089762594.1

6. Asparagine synthase (glutamine-hydrolysing) (ASNS1), EC 6.3.5.4
   L-Aspartate + ATP + L-Glutamine + H2O → AMP + L-Asparagine + L-Glutamate + H+ + Diphosphate  (cytosol)
   Genes: WP_089762108.1

7. Asparagine synthetase (ASNS2), EC 6.3.1.1
   L-Aspartate + ATP + Ammonium → AMP + L-Asparagine + H+ + Diphosphate  (cytosol)
   Genes: WP_089757967.1 or WP_089760812.1

8. L-aspartase (ASPT), EC 4.3.1.1
   L-Aspartate → Fumarate + Ammonium  (cytosol)
   Genes: WP_089759115.1

Genes: WP_089762490.1, WP_089760268.1, WP_089761938.1, WP_089757967.1, WP_089760049.1, WP_089762594.1, WP_089762108.1, WP_089760812.1, WP_089759115.1, WP_089757668.1, WP_089763310.1, WP_089765676.1